# Cysteine and methionine metabolism - Hirundo rustica (Barn swallow)
KEGG pathway hrt00270
Organism: Hirundo rustica (Barn swallow) (Eukaryotes > Animals > Birds > Passeriformes)
Projected from a reference pathway through KEGG orthologs, so not all of it need apply to this organism.
Class: Metabolism > Amino acid metabolism

[Methionine salvage pathway (module M00034, complete in this genome)]
1) L-Methionine => S-Adenosyl-L-methionine. Orthophosphate + Diphosphate + S-Adenosyl-L-methionine <=> ATP + L-Methionine + H2O (R00177, EC 2.5.1.6). Catalysed by S-adenosylmethionine synthetase: MAT1A (120755765), MAT2B (120759191), MAT2A (120764106).
2) S-Adenosyl-L-methionine => S-Adenosylmethioninamine. S-Adenosyl-L-methionine + H+ <=> S-Adenosylmethioninamine + CO2 (R00178, EC 4.1.1.50). Catalysed by S-adenosylmethionine decarboxylase: AMD1 (120750220).
3) S-Adenosylmethioninamine => 5'-Methylthioadenosine. S-Adenosylmethioninamine + Putrescine <=> 5'-Methylthioadenosine + Spermidine (R01920, EC 2.5.1.16). Catalysed by spermidine synthase: SRM (120762245).
4) 5'-Methylthioadenosine => 5-Methylthio-D-ribose. Reaction R01401. No gene is listed for this step.
5) 5-Methylthio-D-ribose => S-Methyl-5-thio-D-ribose 1-phosphate. Reaction R04143. No gene is listed for this step.
  Alternative to steps 4-5: 5'-Methylthioadenosine => S-Methyl-5-thio-D-ribose 1-phosphate. 5'-Methylthioadenosine + Orthophosphate <=> Adenine + S-Methyl-5-thio-D-ribose 1-phosphate (R01402, EC 2.4.2.28). Catalysed by 5'-methylthioadenosine phosphorylase: MTAP (120765949); purine-nucleoside/S-methyl-5'-thioadenosine phosphorylase / adenosine deaminase: LACC1 (120748753).
6) S-Methyl-5-thio-D-ribose 1-phosphate <=> S-Methyl-5-thio-D-ribulose 1-phosphate (R04420, EC 5.3.1.23). Catalysed by methylthioribose-1-phosphate isomerase: 120747776, MRI1 (120748315).
7) S-Methyl-5-thio-D-ribulose 1-phosphate => 2,3-Diketo-5-methylthiopentyl-1-phosphate. S-Methyl-5-thio-D-ribulose 1-phosphate <=> 2,3-Diketo-5-methylthiopentyl-1-phosphate + H2O (R07392, EC 4.2.1.109). Catalysed by methylthioribulose-1-phosphate dehydratase: APIP (120753822).
8) 2,3-Diketo-5-methylthiopentyl-1-phosphate => 2-Hydroxy-3-keto-5-methylthiopentenyl-1-phosphate. Reaction R07393. No gene is listed for this step.
9) 2-Hydroxy-3-keto-5-methylthiopentenyl-1-phosphate => 1,2-Dihydroxy-5-(methylthio)pent-1-en-3-one. Reaction R07394. No gene is listed for this step.
  Alternative to steps 8-9: 2,3-Diketo-5-methylthiopentyl-1-phosphate => 1,2-Dihydroxy-5-(methylthio)pent-1-en-3-one. 2,3-Diketo-5-methylthiopentyl-1-phosphate + H2O <=> 1,2-Dihydroxy-5-(methylthio)pent-1-en-3-one + Orthophosphate (R07395, EC 3.1.3.77). Catalysed by enolase-phosphatase E1: ENOPH1 (120752533).
10) 1,2-Dihydroxy-5-(methylthio)pent-1-en-3-one => 4-Methylthio-2-oxobutanoic acid. 1,2-Dihydroxy-5-(methylthio)pent-1-en-3-one + Oxygen <=> 4-Methylthio-2-oxobutanoic acid + Formate (R07364, EC 1.13.11.54). Catalysed by 1,2-dihydroxy-3-keto-5-methylthiopentene dioxygenase: ADI1 (120751126).
11) 4-Methylthio-2-oxobutanoic acid => L-Methionine. 4-Methylthio-2-oxobutanoic acid + L-Glutamate <=> L-Methionine + 2-Oxoglutarate (R07396, EC 2.6.1.5). Catalysed by tyrosine aminotransferase: TAT (120757576).

[Methionine degradation (module M00035, partly present)]
1) L-Methionine => S-Adenosyl-L-methionine. Reaction R00177 (MAT1A, MAT2B, MAT2A), as in step 1 of module M00034.
2) S-Adenosyl-L-methionine => S-Adenosyl-L-homocysteine. S-Adenosyl-L-methionine + DNA cytosine <=> S-Adenosyl-L-homocysteine + 5-Methylcytosine in DNA (R04858, EC 2.1.1.37). Catalysed by DNA (cytosine-5)-methyltransferase 1: DNMT1 (120747885).
3) S-Adenosyl-L-homocysteine => L-Homocysteine. S-Adenosyl-L-homocysteine + H2O <=> Adenosine + L-Homocysteine (R00192, EC 3.13.2.1). Catalysed by adenosylhomocysteinase: AHCYL2 (120751786), AHCYL1 (120762724).
4) L-Serine + L-Homocysteine => L-Cystathionine. Reaction R01290. No gene is listed for this step.

[Further reactions]
  L-Cystathionine => L-Homocysteine. L-Cystathionine + H2O <=> L-Homocysteine + Ammonia + Pyruvate (R01286, EC 4.4.1.13). Catalysed by kynurenine---oxoglutarate transaminase / cysteine-S-conjugate beta-lyase / glutamine---phenylpyruvate transaminase: KYAT3 (120756329), KYAT1 (120761574).
  L-Homocysteine => L-Methionine. 5-Methyltetrahydrofolate + L-Homocysteine <=> Tetrahydrofolate + L-Methionine (R00946, EC 2.1.1.13). Catalysed by 5-methyltetrahydrofolate--homocysteine methyltransferase: MTR (120750179).
  L-Cystathionine <=> L-Cysteine. L-Cystathionine + H2O <=> L-Cysteine + Ammonia + 2-Oxobutanoate (R01001, EC 4.4.1.1). Catalysed by cystathionine gamma-lyase: 120756499.
  4-Methylthio-2-oxobutanoic acid => L-Methionine. L-Methionine + H2O + Oxygen <=> 4-Methylthio-2-oxobutanoic acid + Ammonia + Hydrogen peroxide (R00648, EC 1.4.3.2). Catalysed by L-amino-acid oxidase: IL4I1 (120764724).
  S-Adenosyl-L-methionine => S-Adenosyl-L-homocysteine. S-Adenosyl-L-methionine + Glycine <=> S-Adenosyl-L-homocysteine + Sarcosine (R00367, EC 2.1.1.20). Catalysed by glycine N-methyltransferase: GNMT (120751305).
  S-Adenosylmethioninamine => 5'-Methylthioadenosine. S-Adenosylmethioninamine + Spermidine <=> 5'-Methylthioadenosine + Spermine (R02869, EC 2.5.1.22). Catalysed by spermine synthase: SMS (120748767).
  1,2-Dihydroxy-5-(methylthio)pent-1-en-3-one => 3-(Methylthio)propanoate. 1,2-Dihydroxy-5-(methylthio)pent-1-en-3-one + Oxygen <=> 3-(Methylthio)propanoate + Formate + CO (R07363, EC 1.13.11.53). Catalysed by 1,2-dihydroxy-3-keto-5-methylthiopentene dioxygenase: ADI1.
  L-Homocysteine => L-Methionine. Betaine + L-Homocysteine <=> N,N-Dimethylglycine + L-Methionine (R02821, EC 2.1.1.5). Catalysed by betaine-homocysteine S-methyltransferase: 120765162.
  2-Oxobutanoate <=> (S)-2-Aminobutanoate. (S)-2-Aminobutanoate + 2-Oxoglutarate <=> 2-Oxobutanoate + L-Glutamate (R10991, EC 2.6.1.42). Catalysed by branched-chain amino acid aminotransferase: 120747718, BCAT1 (120751410).
  (S)-2-Aminobutanoate => gamma-L-Glutamyl-L-2-aminobutyrate. ATP + L-Glutamate + (S)-2-Aminobutanoate <=> ADP + Orthophosphate + gamma-L-Glutamyl-L-2-aminobutyrate (R10993, EC 6.3.2.2). Catalysed by glutamate---cysteine ligase catalytic subunit: GCLC (120750393); glutamate---cysteine ligase regulatory subunit: GCLM (120756280).
  gamma-L-Glutamyl-L-2-aminobutyrate => Ophthalmate. ATP + gamma-L-Glutamyl-L-2-aminobutyrate + Glycine <=> ADP + Orthophosphate + Ophthalmate (R10994, EC 6.3.2.3). Catalysed by glutathione synthase: GSS (120760242).
  2-Oxobutanoate <=> (S)-2-Aminobutanoate. L-Alanine + 2-Oxobutanoate <=> Pyruvate + (S)-2-Aminobutanoate (R10992, EC 2.6.1.44). Catalysed by alanine-glyoxylate transaminase / (R)-3-amino-2-methylpropionate-pyruvate transaminase: AGXT2 (120765939).
  L-Cysteine <=> Pyruvate. L-Cysteine + H2O <=> Hydrogen sulfide + Pyruvate + Ammonia (R00782, EC 4.4.1.1, 4.4.1.13). Catalysed by kynurenine---oxoglutarate transaminase / cysteine-S-conjugate beta-lyase / glutamine---phenylpyruvate transaminase: KYAT3, KYAT1; cystathionine gamma-lyase: 120756499.
  L-Cysteine => 3-Sulfino-L-alanine. L-Cysteine + Oxygen <=> 3-Sulfino-L-alanine (R00893, EC 1.13.11.20). Catalysed by cysteine dioxygenase: CDO1 (120765926).
  3-Sulfino-L-alanine => 3-Sulfinylpyruvate. 3-Sulfino-L-alanine + 2-Oxoglutarate <=> 3-Sulfinylpyruvate + L-Glutamate (R02619, EC 2.6.1.1). Catalysed by aspartate aminotransferase, cytoplasmic: GOT1 (120755979); aspartate aminotransferase, mitochondrial: GOT2 (120757746).
  L-Cysteine <=> Mercaptopyruvate. L-Cysteine + 2-Oxoglutarate <=> Mercaptopyruvate + L-Glutamate (R00895, EC 2.6.1.3). Catalysed by cysteine transaminase: CISD1 (120755606).
  Mercaptopyruvate => 3-Mercaptolactate. 3-Mercaptolactate + NAD+ <=> Mercaptopyruvate + NADH + H+ (R03104, EC 1.1.1.27). Catalysed by L-lactate dehydrogenase: LDHB (120751393), 120754596.
  Mercaptopyruvate => Pyruvate. Mercaptopyruvate + Thioredoxin <=> Hydrogen sulfide + Pyruvate + Thioredoxin disulfide (R03105, EC 2.8.1.2). Catalysed by thiosulfate/3-mercaptopyruvate sulfurtransferase: MPST (120752055), 120752057.
  L-Cysteine <=> Mercaptopyruvate. L-Cysteine + 2-Oxoglutarate <=> Mercaptopyruvate + Glutamate (R00896, EC 2.6.1.1). Catalysed by aspartate aminotransferase, cytoplasmic: GOT1; aspartate aminotransferase, mitochondrial: GOT2.
  L-Cysteate <=> 3-Sulfopyruvate. L-Cysteate + 2-Oxoglutarate <=> 3-Sulfopyruvate + L-Glutamate (R02433, EC 2.6.1.1). Catalysed by aspartate aminotransferase, cytoplasmic: GOT1; aspartate aminotransferase, mitochondrial: GOT2.
  L-Cystine => Thiocysteine. L-Cystine + H2O <=> Pyruvate + Ammonia + Thiocysteine (R02408, EC 4.4.1.1, 4.4.1.13). Catalysed by kynurenine---oxoglutarate transaminase / cysteine-S-conjugate beta-lyase / glutamine---phenylpyruvate transaminase: KYAT3, KYAT1; cystathionine gamma-lyase: 120756499.
  L-Serine => Dehydroalanine. L-Serine <=> Dehydroalanine + H2O (R00590, EC 4.3.1.17). Catalysed by L-serine/L-threonine ammonia-lyase: SDSL (120760584).
  3-Phosphonooxypyruvate <=> 3-Phospho-D-glycerate. 3-Phospho-D-glycerate + NAD+ <=> 3-Phosphonooxypyruvate + NADH + H+ (R01513, EC 1.1.1.95). Catalysed by D-3-phosphoglycerate dehydrogenase / 2-oxoglutarate reductase: PHGDH (120756415).
  (2R)-3-Sulfolactate <=> 3-Sulfopyruvate. (2R)-3-Sulfolactate + NAD+ <=> 3-Sulfopyruvate + NADH + H+ (R07136, EC 1.1.1.37). Catalysed by malate dehydrogenase: MDH1 (120751054); malate dehydrogenase: MDH2 (120761342).

[Modules complete in this genome]
  Methionine salvage pathway (M00034)
